# Cytoskeleton organisation > microtubular network > microtubule Tubulin heterodimer formation > gamma-Tubulin Ring Complex (gamma-TuRC) > component GCP6

Organism: Saccharum spontaneum
Source: MapMan bin assignment (PLAZA 5.0)

Genes assigned to this bin (2):
- Sspon.05G0005140-1A
- Sspon.05G0023860-1B

Identifier: 20.1.2.1.6
Parent bin: Cytoskeleton organisation > microtubular network > microtubule Tubulin heterodimer formation > gamma-Tubulin Ring Complex (gamma-TuRC)
